# OBART06G01840 targets (part 3 of 4)

Organism: Oryza barthii
Source: PlantRegMap
Method: promoter scan with the factor's binding motif, no further support

Genes with the motif in their promoter, continued:
OBART08G10200, OBART01G02750, OBART10G11500, OBART04G27600, OBART07G16640, OBART05G08110, OBART04G12010, OBART02G23830, OBART02G02330, OBART05G03130, OBART06G24760, OBART08G07120, OBART05G03810, OBART12G15730, OBART07G05260, OBART06G13550, OBART03G22790, OBART11G05630, OBART06G05240, OBART12G04140, OBART01G15520, OBART09G18940, OBART08G07730, OBART08G15330, OBART12G07760,
OBART02G09810, OBART02G13020, OBART06G09700, OBART10G13260, OBART10G13430, OBART11G10460, OBART04G29350, OBART01G11700, OBART07G04000, OBART05G20090, OBART01G09460, OBART02G20150, OBART02G32380, OBART04G26070, OBART03G18010, OBART03G12900, OBART01G05050, OBART11G00440, OBART03G19940, OBART09G07930, OBART07G22260, OBART02G18230, OBART02G28030, OBART06G15740, OBART12G11320,
OBART09G02710, OBART09G08210, OBART01G01210, OBART05G03700, OBART01G44460, OBART06G13690, OBART10G18120, OBART09G18330, OBART09G09330, OBART09G13140, OBART03G00750, OBART03G29720, OBART05G01180, OBART05G18940, OBART12G02530, OBART02G28860, OBART07G20930, OBART09G07420, OBART09G15530, OBART03G19190, OBART10G05750, OBART04G05340, EPlOBAG00000001322, OBART07G23980, OBART01G18250,
OBART03G12480, OBART03G06680, OBART03G32050, OBART04G22880, OBART11G13610, OBART03G15570, OBART08G20220, OBART01G09800, OBART04G26000, OBART11G10570, OBART01G32520, OBART06G00750, OBART02G23740, OBART11G08870, OBART02G31040, OBART05G12620, OBART07G07910, OBART03G15330, OBART10G08710, OBART11G13180, OBART05G20220, OBART03G25010, OBART11G09820, OBART11G21710, OBART01G40690,
OBART01G15990, OBART07G10630, OBART06G08800, OBART02G04420, OBART08G14710, OBART03G33600, OBART11G19170, OBART02G23470, EPlOBAG00000000691, OBART05G09760, OBART03G26990, OBART03G17560, OBART02G27430, OBART06G24400, OBART07G01210, OBART09G09970, OBART08G13620, OBART01G07910, OBART01G21600, OBART07G19320, OBART01G30040, OBART07G06670, OBART09G16900, OBART06G23520, OBART08G03250,
OBART05G24690, OBART05G13820, OBART08G23840, EPlOBAG00000002215, OBART07G27360, OBART06G08240, OBART09G12250, OBART06G28060, OBART02G27250, OBART03G18790, OBART03G17490, OBART03G08060, OBART12G11640, OBART03G05610, OBART09G01810, OBART04G09480, OBART09G18820, OBART11G21950, OBART08G02510, OBART01G03470, OBART07G05510, OBART06G16300, OBART04G30260, OBART05G18510, OBART01G30310,
OBART07G13250, OBART12G02300, OBART04G05560, OBART03G37290, OBART03G18420, OBART06G02590, OBART11G07030, OBART08G01690, OBART10G14750, OBART06G03920, OBART08G10730, OBART11G08750, OBART06G26340, OBART03G11340, OBART12G16440, OBART10G09860, OBART04G13630, OBART12G09970, OBART02G03940, OBART12G18670, OBART09G14400, OBART12G09450, OBART01G14300, OBART05G22220, OBART02G30570,
EPlOBAG00000000214, OBART01G15790, OBART03G35510, OBART07G16290, OBART07G01790, OBART12G10110, OBART12G03920, OBART02G13890, OBART12G04250, OBART12G15570, OBART02G06090, OBART06G13470, OBART01G11550, OBART05G05950, OBART11G21960, OBART01G11310, OBART03G32540, OBART10G14560, OBART05G16730, OBART06G03120, OBART11G08390, OBART01G41690, OBART11G14250, OBART07G26670, OBART12G00550,
OBART06G10630, OBART06G17080, OBART02G17140, OBART01G39850, OBART03G02870, OBART04G14790, OBART09G01760, OBART05G00190, EPlOBAG00000000448, OBART12G06970, OBART03G29180, OBART02G08920, OBART01G33050, OBART09G20190, OBART03G32140, OBART03G29240, OBART01G09670, OBART02G03260, OBART04G27000, OBART11G03290, OBART04G00200, OBART01G00490, OBART12G08340, OBART05G23360, OBART01G42690,
OBART05G15080, OBART04G25810, OBART05G18330, OBART02G31740, OBART12G17010, OBART09G08400, EPlOBAG00000001185, OBART02G04840, OBART02G27950, OBART05G25770, OBART02G29180, OBART01G09720, OBART08G08380, OBART03G00170, OBART10G01610, OBART05G09140, OBART03G13570, OBART01G44970, OBART04G11370, OBART04G27690, OBART12G18060, OBART01G31970, OBART06G03260, OBART05G13430, OBART02G05130,
OBART04G18230, OBART03G20790, OBART03G27550, OBART01G44090, OBART01G33320, OBART02G37050, OBART09G16300, OBART04G22160, OBART09G01160, OBART04G15560, OBART12G11510, OBART02G34960, OBART12G12150, OBART03G29700, OBART02G24250, OBART01G02870, OBART01G17020, OBART03G12710, OBART04G27270, OBART03G22990, OBART12G18440, OBART03G18990, OBART12G08550, OBART06G05490, OBART06G21830,
OBART09G10290, OBART03G26510, OBART04G30710, OBART01G41160, OBART01G45630, OBART09G04420, OBART09G00470, EPlOBAG00000000160, OBART02G05990, OBART05G06990, OBART12G18710, OBART04G11680, OBART03G29830, OBART05G00820, OBART11G09640, OBART01G36990, OBART06G22500, OBART02G14820, OBART05G05440, OBART02G23780, OBART05G21320, OBART01G37660, OBART06G19280, OBART01G06810, OBART02G11110,
OBART05G11060, OBART01G06500, OBART07G03810, OBART02G35360, OBART04G03050, OBART01G23500, OBART02G07000, EPlOBAG00000000756, OBART06G08500, OBART04G27400, OBART05G23100, OBART05G04330, OBART05G12990, OBART02G34270, OBART01G36120, OBART01G05130, OBART03G04890, OBART11G14970, OBART12G19000, OBART03G37030, OBART06G00170, OBART05G01590, OBART12G05450, OBART03G19410, OBART01G31670,
OBART08G23610, OBART01G44330, OBART12G00300, OBART02G00330, OBART06G11700, OBART09G15650, OBART12G18500, OBART02G00570, OBART11G14750, OBART06G00810, OBART10G06760, OBART10G07900, OBART03G28100, OBART01G15300, OBART10G12200, OBART02G25200, OBART07G16630, OBART01G41860, OBART01G22550, OBART02G03830, OBART01G17710, OBART01G31290, OBART01G26000, OBART06G05530, OBART03G17480,
OBART01G01220, OBART01G35880, OBART03G41680, OBART12G09680, OBART11G13770, OBART12G13600, OBART11G19730, OBART02G32470, OBART06G22570, OBART01G36660, OBART01G09160, OBART07G17150, OBART05G18530, OBART12G13930, OBART01G32850, OBART11G17950, OBART10G19840, OBART06G22080, OBART06G16450, OBART09G20180, OBART04G00100, OBART01G33070, OBART09G02100, OBART06G09530, OBART05G23380,
OBART01G14070, OBART05G26090, OBART09G14210, EPlOBAG00000001193, OBART08G00300, OBART01G00900, OBART06G10820, OBART06G16870, OBART03G13000, OBART02G24450, OBART01G04570, EPlOBAG00000000008, OBART11G23000, OBART02G30670, OBART05G05610, OBART01G04290, OBART08G00930, OBART03G25540, OBART04G22690, OBART01G24330, OBART06G27490, OBART12G14320, OBART06G10930, OBART03G14660, OBART03G31310,
OBART03G34370, OBART01G11990, OBART09G13050, OBART11G07990, OBART07G23460, OBART02G28150, OBART11G11410, OBART05G15260, OBART03G34450, OBART05G20400, OBART08G20200, OBART06G18730, OBART12G07060, OBART10G03880, OBART12G00540, OBART01G22920, OBART12G16280, OBART11G01340, EPlOBAG00000000510, OBART04G07540, OBART06G23330, OBART01G34790, OBART07G08090, OBART06G16530, OBART03G12920,
OBART04G14080, OBART10G19640, OBART01G18320, OBART09G02150, OBART03G19360, EPlOBAG00000000996, OBART08G04790, OBART08G14880, OBART01G13250, OBART07G23690, OBART06G05390, OBART04G13490, OBART08G08030, OBART06G07420, OBART01G21230, OBART03G04470, OBART12G05850, OBART04G21150, OBART10G16890, OBART01G39900, OBART11G12880, OBART12G18610, OBART07G04090, OBART08G20010, OBART07G09650,
OBART04G02090, OBART07G04230, OBART05G07560, OBART05G04110, OBART09G08240, OBART02G30990, OBART02G06680, OBART06G06540, OBART06G09890, OBART03G33320, OBART12G14660, OBART05G17410, OBART02G22710, OBART08G23990, OBART03G39830, OBART08G22260, OBART05G19060, OBART01G18120, OBART01G03740, OBART04G10300, OBART06G21780, OBART08G20560, OBART07G08920, OBART05G16320, OBART03G17840,
OBART01G16160, OBART02G31580, OBART03G34050, OBART05G09310, EPlOBAG00000002790, OBART01G25350, OBART12G01280, OBART09G08050, OBART12G19240, OBART08G13460, OBART03G32270, OBART03G41210, OBART05G21750, OBART01G18660, OBART07G08140, OBART01G07460, OBART06G12160, OBART08G02200, OBART05G14500, OBART06G02430, OBART01G08110, OBART05G11050, OBART11G03690, OBART04G12950, EPlOBAG00000000887,
OBART01G36000, OBART06G10290, OBART09G15100, OBART11G20280, OBART07G20310, OBART07G03030, OBART03G35930, OBART03G23260, OBART05G27700, OBART01G13330, OBART01G40010, OBART12G10970, OBART03G21300, OBART04G11890, OBART03G14870, OBART08G03790, OBART11G00480, OBART08G00350, OBART10G07040, OBART09G15910, OBART10G10790, OBART11G15080, OBART07G02710, OBART02G15560, OBART11G09400,
OBART12G19760, OBART06G27780, OBART03G04390, OBART10G08150, OBART02G30460, OBART04G30720, OBART12G14900, OBART07G11740, OBART04G11100, OBART08G02730, OBART05G10670, OBART03G27870, OBART08G14730, OBART04G03760, OBART02G35040, OBART06G05050, OBART06G18180, OBART01G05540, OBART01G12190, OBART04G14820, OBART12G14650, OBART02G24940, OBART01G21390, OBART03G41850, OBART08G05100,
OBART10G01810, OBART06G23310, OBART06G18040, OBART09G15210, OBART02G20100, OBART02G36540, OBART07G06000, OBART05G27000, OBART03G25190, OBART05G00140, OBART08G09430, OBART03G41140, OBART12G09800, OBART10G12970, OBART06G12700, OBART03G00120, OBART09G09110, OBART08G02500, OBART12G17740, OBART04G17430, OBART09G06810, OBART11G00870, OBART04G25320, OBART02G36480, OBART06G05870,
OBART07G13950, OBART10G03640, OBART07G12180, OBART03G39160, OBART11G06180, OBART11G01620, OBART01G09090, OBART04G17140, OBART03G31480, OBART02G00140, OBART04G23560, OBART10G04870, OBART05G14440, OBART05G01090, OBART10G11530, OBART05G03530, OBART03G29190, OBART05G12520, OBART05G00850, OBART10G09130, OBART08G07780, OBART01G29430, OBART06G23660, OBART10G02140, OBART10G07150,
OBART01G39750, OBART01G43850, OBART10G00180, OBART01G27440, OBART11G18810, OBART09G09070, OBART08G05870, OBART05G02580, OBART09G12370, OBART03G27970, OBART05G17280, OBART03G12910, OBART01G04640, OBART11G20760, OBART02G05980, OBART03G12250, EPlOBAG00000002366, OBART04G00240, OBART02G17940, OBART08G05420, OBART11G02870, OBART01G33420, OBART02G25190, OBART01G36770, OBART01G02090,
OBART01G13340, OBART02G30630, OBART01G15220, OBART05G17470, OBART05G24410, OBART01G23330, OBART06G07270, OBART03G04700, OBART04G04260, EPlOBAG00000000990, OBART01G05890, OBART07G18070, OBART02G01180, OBART03G20720, OBART05G26940, OBART09G03380, OBART03G14950, OBART10G19260, OBART10G14780, OBART08G09230, OBART10G01820, OBART04G04000, OBART08G09350, OBART02G38480, OBART12G19570,
OBART01G27220, OBART01G04980, EPlOBAG00000000404, OBART05G18930, OBART05G00220, OBART01G01190, OBART09G02390, OBART06G10800, OBART02G28200, OBART10G18840, OBART03G07460, OBART07G22130, OBART02G09520, OBART12G13050, OBART10G10910, OBART12G15210, OBART06G10810, OBART03G10050, OBART02G27140, OBART08G11450, OBART08G23770, OBART05G03930, OBART01G26090, OBART09G09560, OBART01G41330,
OBART06G06270, OBART04G03240, OBART01G17330, OBART07G02020, OBART07G02370, OBART05G23880, OBART12G13710, OBART12G17710, OBART08G19820, EPlOBAG00000002603, OBART09G06420, OBART01G05530, OBART08G10880, OBART01G06800, EPlOBAG00000002556, OBART12G10880, OBART12G15950, OBART04G21730, OBART12G11220, OBART09G16360, OBART09G12760, OBART02G21920, OBART07G07870, OBART06G24910, OBART03G12600,
OBART12G07590, OBART06G26240, OBART06G12150, OBART02G25290, OBART07G08250, OBART08G13270, OBART11G00780, OBART07G26460, OBART04G27990, OBART02G13250, OBART04G00910, OBART04G06730, OBART11G03630, OBART05G04970, OBART01G40500, OBART06G03830, OBART02G16680, OBART12G15450, OBART02G34680, OBART01G05230, OBART08G16340, OBART06G15190, OBART09G09840, OBART01G45840, OBART03G20380,
OBART05G19940, OBART02G34280, OBART07G09430, OBART01G38490, OBART10G11230, OBART10G11680, OBART02G13710, OBART01G20590, OBART09G10520, OBART03G18190, OBART02G02610, OBART03G25720, EPlOBAG00000000408, OBART01G01500, OBART12G09140, OBART02G37140, OBART05G00160, OBART06G20460, OBART04G13750, OBART01G11290, OBART09G16920, OBART07G25140, OBART11G09660, OBART11G10810, OBART04G16400,
OBART06G00070, OBART02G13110, OBART04G16020, OBART12G07450, OBART12G18070, OBART04G28290, OBART04G16530, OBART01G31490, OBART10G06850, OBART03G21740, OBART09G00540, OBART12G13610, OBART01G42570, EPlOBAG00000001176, OBART12G19220, OBART07G04930, OBART11G07640, OBART04G00360, OBART04G04790, OBART08G06300, OBART03G25420, OBART01G37760, OBART02G37200, OBART04G29910, OBART09G19690,
OBART05G13310, OBART02G06510, OBART02G29960, OBART03G08180, OBART01G18230, OBART04G00170, OBART04G11630, OBART06G02050, OBART08G01660, OBART03G39090, OBART10G03760, OBART03G34850, OBART01G42120, OBART07G14770, OBART03G05260, OBART08G03550, OBART01G17180, OBART05G13560, OBART01G19850, OBART05G07890, OBART02G26570, EPlOBAG00000000013, OBART03G28270, OBART08G05600, OBART02G38430,
OBART03G12200, OBART02G18350, OBART06G18520, OBART01G18150, OBART01G23920, OBART02G02680, OBART01G16110, OBART11G15030, OBART12G14440, OBART03G17000, OBART02G09620, OBART03G01550, OBART03G29570, OBART07G15210, OBART07G04650, OBART06G22270, OBART08G00110, OBART11G19270, OBART02G08740, EPlOBAG00000000792, OBART03G02110, OBART03G03470, OBART08G20880, OBART11G12330, OBART06G17100,
OBART04G30350, OBART05G17940, OBART02G11150, OBART01G39030, MCM7, OBART07G25550, EPlOBAG00000002222, OBART12G11250, OBART12G11580, OBART08G11260, OBART09G19200, OBART03G12220, OBART01G36360, OBART09G09400, OBART08G07970, OBART03G01980, OBART11G05830, OBART12G03470, OBART08G11560, EPlOBAG00000002174, OBART05G11710, OBART06G07570, OBART01G13820, OBART05G24370, OBART02G36560,
OBART04G13010, OBART07G07040, OBART09G01880, OBART04G25830, OBART02G36210, OBART11G03720, OBART05G06650, OBART04G22970, OBART02G05170, OBART09G09030, OBART10G19470, OBART05G25660, OBART08G09380, OBART08G05330, OBART08G02020, OBART05G19410, OBART11G17640, OBART11G20080, OBART03G37940, OBART01G39770, OBART04G05270, OBART03G28300, OBART10G19300, OBART04G24160, OBART02G21300,
OBART10G19720, OBART05G15340, OBART09G19720, OBART05G28040, OBART02G00100, OBART11G04430, OBART06G26860, OBART04G15510, OBART08G15410, OBART06G15640, OBART05G11930, OBART06G17030, OBART12G13170, OBART09G06720, OBART09G05550, OBART07G10920, OBART10G08890, OBART10G03290, OBART04G15380, EPlOBAG00000000040, OBART06G23680, OBART07G11070, OBART12G13640, OBART02G10730, OBART01G01330,
OBART10G17880, OBART12G13180, OBART01G24860, OBART04G04540, OBART07G24230, OBART12G00900, OBART03G18240, OBART03G02370, OBART11G00050, OBART04G08730, OBART01G00220, OBART10G17770, OBART11G05540, OBART07G12620, OBART06G00800, OBART01G31340, OBART02G01890, EPlOBAG00000001421, OBART07G09490, OBART04G07640, OBART05G22470, OBART12G14890, OBART12G10520, OBART01G45890, OBART11G12780,
OBART05G06210, OBART03G29010, OBART01G13420, OBART08G18140, OBART10G00010, OBART11G01500, OBART03G18870, OBART04G09730, OBART04G03320, OBART09G02360, OBART07G21960, OBART12G06450, OBART12G06040, EPlOBAG00000000158, OBART05G26330, OBART11G07970, OBART02G33310, OBART10G01640, OBART09G16150, OBART11G15770, OBART11G20830, OBART02G32160, OBART02G16860, OBART04G30020, OBART07G18790,
OBART03G36070, OBART05G16820, OBART01G11050, OBART07G18930, OBART05G04210, OBART01G02270, OBART01G05550, OBART03G27150, OBART01G39730, OBART03G12810, OBART01G16930, OBART12G08980, OBART05G19740, OBART12G01150, OBART11G19900, OBART11G08110, OBART07G01320, OBART04G23120, OBART11G14150, OBART07G03360, OBART04G16330, OBART01G00780, OBART01G03780, MED11, OBART02G03110,
OBART10G05660, OBART02G09300, OBART08G21170, OBART08G21000, OBART06G26970, OBART02G34380, OBART04G15730, OBART09G01120, OBART06G21590, OBART05G24820, OBART09G03320, OBART05G08410, OBART03G26550, OBART01G05350, OBART02G26180, OBART01G35640, OBART03G37670, EPlOBAG00000002363, OBART09G10320, OBART10G18390, EPlOBAG00000001191, OBART06G19090, OBART08G04270, OBART04G13740, OBART05G14080,
OBART01G29550, OBART07G25940, OBART01G41230, OBART07G26800, OBART08G23630, OBART10G09110, OBART08G22210, OBART02G07540, OBART11G03170, OBART05G08180, OBART01G24260, OBART06G17970, OBART11G08040, OBART07G00860, OBART09G00990, OBART04G21060, OBART09G11300, OBART10G12340, OBART08G21340, OBART09G09150, OBART11G12290, OBART03G38640, OBART03G00620, OBART11G15590, EPlOBAG00000002187,
EPlOBAG00000000644, OBART02G10890, OBART05G27310, OBART11G16610, OBART05G07270, OBART12G09940, OBART02G24930, OBART02G36490, OBART01G12060, OBART06G10940, OBART11G03180, OBART09G20380, OBART05G14610, OBART06G03970, OBART01G44100, OBART04G30080, OBART01G05560, OBART08G16380, OBART10G04130, OBART10G18110, OBART12G13130, OBART04G00120, OBART11G13940, OBART11G15160, OBART11G15540,
OBART12G05120, OBART12G05820, OBART11G08530, OBART07G07200, OBART07G11410, OBART09G07350, OBART08G05270, OBART02G10820, OBART04G07090, OBART02G30550, OBART06G02400, OBART11G01030, OBART06G02350, EPlOBAG00000000504, OBART01G01910, OBART01G11650, OBART05G12240, OBART07G13050, OBART11G00580, OBART02G03380, OBART02G32460, OBART11G04560, OBART08G10000, NBP35, EPlOBAG00000000306,
OBART08G10360, OBART12G05040, OBART12G04650, OBART12G18980, OBART01G05480, OBART02G29000, OBART10G18420, OBART04G28150, OBART06G08030, OBART01G30730, OBART06G04010, OBART03G33560, OBART01G12740, OBART05G11230, OBART03G23490, OBART04G29150, OBART01G08610, OBART08G13400, OBART10G05080, OBART07G24770, OBART02G20600, OBART04G21190, OBART10G04860, OBART02G34660, OBART12G01640,
OBART01G05010, OBART09G05540, OBART01G21810, OBART05G15750, OBART02G23360, OBART11G18650, EPlOBAG00000000976, OBART02G20450, OBART01G43630, OBART01G08350, OBART05G00730, OBART07G24880, OBART04G18510, OBART10G19620, OBART08G12270, OBART09G09670, OBART01G30540, OBART08G20120, OBART12G05420, OBART12G01000, OBART01G30140, OBART10G14100, OBART08G06420, OBART03G07210, OBART06G22900,
OBART06G24290, OBART01G04220, OBART01G00730, OBART08G13380, OBART06G00220, OBART11G09990, OBART08G17480, EPlOBAG00000002194, OBART12G17600, OBART02G28500, OBART02G19560, OBART03G22860, OBART05G13640, OBART08G02470, OBART02G09040, OBART05G13050, OBART02G30360, OBART07G01060, OBART10G11430, OBART01G06380, OBART11G20290, OBART10G07620, OBART06G06860, OBART08G19800, OBART04G20360,
OBART08G11460, OBART04G13610, OBART01G01390, OBART06G10350, OBART09G15980, OBART09G16700, OBART09G18970, OBART02G28890, OBART05G12670, OBART05G08680, OBART04G02580, OBART12G20270, OBART04G07300, OBART01G09040, OBART09G16990, OBART04G09230, OBART12G14420, OBART11G06630, OBART06G02850, OBART09G20460, OBART04G27910, OBART03G37890, OBART01G30370, OBART06G19050, OBART04G28200,
OBART03G18310, OBART11G09670, OBART03G31830, OBART02G25570, OBART03G16770, OBART05G23990, OBART03G29930, EPlOBAG00000001261, OBART03G39100, OBART02G19130, OBART04G27040, OBART11G07170, OBART05G21250, OBART01G45570, OBART07G21220, OBART07G00990, OBART02G19240, OBART08G00730, OBART01G44860, OBART06G08450, OBART09G13210, OBART01G07160, OBART03G07630, OBART10G05840, OBART01G38840,
OBART09G10060, OBART09G14320, OBART11G22250, OBART04G07150, OBART10G01210, OBART11G14530, OBART07G21060, OBART06G10120, OBART08G15640, OBART02G28280, OBART05G11350, OBART08G09010, OBART07G09570, EPlOBAG00000001539, OBART08G19410, OBART09G11370, NRAMP1, OBART04G19400, OBART06G04280, OBART02G09340, OBART11G04520, OBART03G15460, OBART03G04950, OBART05G01060, OBART06G15610,
OBART05G00980, OBART07G24760, OBART04G25530, OBART08G07920, OBART12G06480, OBART03G13210, OBART02G01190, OBART03G25760, OBART03G06490, OBART08G16440, OBART01G11380, OBART03G30130, OBART01G10130, OBART02G13430, OBART05G02020, EPlOBAG00000002113, OBART02G21850, OBART08G23920, OBART09G12140, OBART01G02100, EPlOBAG00000000531, OBART12G17000, OBART09G00260, OBART04G16750, OBART02G30070,
OBART06G04830, OBART07G24080, OBART10G09640, EPlOBAG00000002487, OBART03G06260, OBART04G04760, OBART02G29160, OBART01G27380, OBART01G43260, OBART11G01150, OBART09G15560, OBART03G27560, OBART06G07090, EPlOBAG00000002285, EPlOBAG00000000412, OBART11G00970, OBART08G08110, OBART10G03010, OBART11G15910, OBART08G04430, OBART04G27510, OBART03G03600, EPlOBAG00000000365, OBART07G11290, OBART01G39200,
OBART01G30690, OBART06G21420, OBART02G24070, OBART11G17990, OBART08G17010, OBART12G11370, OBART02G36950, OBART08G18200, OBART01G28090, OBART07G20620, OBART01G19110, OBART02G04000, OBART05G23050, OBART10G12680, OBART02G37990, OBART08G16050, OBART01G06390, OBART05G05640, OBART03G30730, OBART10G18890, OBART04G08880, OBART11G05680, OBART01G02280, OBART01G12210, OBART05G27990,
OBART01G43470, OBART06G00240, OBART05G02800, OBART02G12160, OBART12G20220, OBART10G12920, OBART09G19520, OBART04G20820, OBART06G12710, OBART01G03170, EPlOBAG00000000439, OBART03G39620, OBART01G03840, OBART10G08660, OBART06G27550, OBART02G26020, OBART02G09070, OBART03G41860, OBART03G22210, OBART09G17410, OBART05G12490, OBART12G06790, OBART02G22980, OBART01G33760, OBART02G09800,
OBART02G01900, OBART03G33050, OBART02G21150, OBART02G16530, OBART04G17660, OBART12G10890, OBART05G16040, OBART04G22190, OBART11G20850, OBART04G07240, OBART02G02870, EPlOBAG00000001915, OBART03G24990, OBART06G26260, OBART03G02930, OBART01G39680, OBART04G05840, OBART03G10070, OBART11G05030, OBART10G13570, OBART05G10740, OBART04G10450, OBART12G02150, OBART02G35460, OBART09G08280,
OBART10G07190, OBART05G20500, OBART03G08330, OBART09G17750, OBART01G07620, EPlOBAG00000001458, OBART12G20040, OBART08G13160, OBART01G19040, OBART12G06220, OBART09G03430, OBART02G05560, OBART03G21240, OBART03G18540, OBART05G03840, OBART03G21010, OBART01G05310, OBART05G08940, OBART02G02840, OBART08G05730, OBART07G01830, OBART09G13750, OBART05G12740, OBART05G16790, OBART06G11260,
OBART11G15700, OBART03G25970, OBART08G23280, OBART01G03140, OBART03G11080, OBART02G13000, OBART03G24610, OBART02G37790, OBART07G18840, OBART07G06340, OBART03G15690, OBART11G17470, OBART01G19960, OBART10G11700, OBART03G16170, OBART05G26140, OBART07G00470, OBART01G12320, OBART05G00440, OBART01G24830, OBART08G14910, OBART01G31250, OBART07G19380, OBART09G09870, OBART02G26890,
OBART11G15660, OBART10G09050, OBART03G38010, OBART10G10830, OBART06G01950, OBART08G23080, OBART07G21230, OBART05G15560, OBART06G09340, OBART06G01240, OBART07G15690, OBART08G10120, OBART11G07610, OBART10G00050, OBART12G14310, OBART02G31250, OBART05G04840, OBART11G15120, OBART01G08560, OBART04G00330, OBART01G19970, OBART05G23160, OBART08G07160, OBART01G12500, EPlOBAG00000000619,
OBART02G05800, OBART03G22050, OBART01G00940, OBART03G34360, OBART02G16600, OBART02G28420, OBART07G01360, OBART03G18450, OBART01G21130, OBART02G25300, OBART03G36670, OBART03G28360, OBART11G15340, OBART02G01020, OBART04G15190, OBART03G41300, OBART02G37340, OBART02G06430, OBART07G06510, OBART04G24850, OBART01G45480, OBART01G17760, OBART01G01010, OBART05G05130, OBART05G06480,
EPlOBAG00000002308, OBART09G00640, OBART11G18630, OBART02G07670, OBART05G10660, OBART03G32020, OBART03G37690, OBART10G02240, OBART04G09200, OBART02G31010, OBART07G13990, OBART01G19820, OBART09G02260, OBART08G17040, OBART07G03840, OBART01G08800, OBART01G43880, OBART04G05740, OBART12G01910, OBART02G16870, OBART03G33510, OBART03G20740, OBART03G24790, OBART05G03770, OBART09G04520,
OBART03G36680, OBART02G06770, OBART05G22900, OBART08G16820, OBART01G25160, OBART02G31960, OBART02G19510, OBART03G39700, OBART04G17520, OBART10G09190, OBART01G23310, OBART06G07730, OBART12G00510, OBART11G18590, OBART03G07140, OBART03G20520, OBART01G37070, OBART04G25760, EPlOBAG00000001095, OBART11G17550, OBART01G20290, OBART06G21990, OBART04G29250, OBART03G39330, OBART05G01640,
OBART03G22780, OBART05G11320, OBART01G36580, OBART04G09040, OBART03G00740, OBART07G26760, OBART08G07750, OBART12G03620, OBART09G06390, OBART07G09440, OBART04G03770, MED20, OBART07G16530, OBART03G17470, OBART12G12490, OBART03G39840, OBART03G26440, OBART11G03030, OBART02G25520, EPlOBAG00000002680, OBART08G11200, OBART05G22840, OBART01G32820, OBART04G17310, OBART05G08590,
OBART06G27650, OBART07G20380, OBART01G12800, OBART03G16650, OBART08G03090, OBART03G29320, OBART03G39300, OBART05G27790, OBART10G19450, OBART08G17970, OBART06G21890, OBART06G14890, OBART06G16200, OBART01G12810, OBART03G33660, OBART01G26830, OBART01G26500, OBART04G19980, OBART11G01700, OBART02G21030, OBART07G03530, OBART01G44200, OBART10G14320, OBART11G07760, EPlOBAG00000001928,
OBART11G08210, OBART04G12250, OBART09G12480, OBART05G07660, OBART05G14210, OBART03G26910, OBART08G06360, OBART08G20090, OBART03G20320, OBART03G07270, OBART07G09470, OBART11G07950, OBART09G00440, OBART11G05570, OBART05G18160, OBART10G10760, OBART05G09790, OBART12G02260, OBART08G00860, OBART09G05730, OBART02G37970, OBART08G20320, OBART08G13980, OBART08G10030, OBART02G37620,
OBART01G00080, OBART11G20040, OBART07G14640, OBART01G16390, OBART03G15290, OBART08G11610, OBART12G09820, OBART03G33120, OBART03G37920, EPlOBAG00000001046, OBART05G07680, OBART05G12790, OBART05G17020, OBART01G18300, OBART03G17620, OBART05G03520, EPlOBAG00000000658, OBART05G17900, OBART09G18900, OBART03G31610, OBART05G03440, OBART06G13290, OBART11G02390, OBART02G05730, OBART11G19860,
OBART06G14330, OBART12G16340, OBART03G02470, OBART12G17790, OBART12G16350, OBART09G10200, OBART08G03720, OBART09G15850, OBART02G31710, OBART05G20230, OBART01G31880, OBART11G01630, OBART12G04720, OBART03G37790, OBART10G08960, OBART02G04690, OBART02G06050, OBART02G12430, OBART02G17260, OBART06G27330, OBART01G27680, OBART11G21470, OBART01G38400, OBART04G06330, OBART02G06810,
OBART06G13830, OBART05G16440, OBART07G14090, OBART12G18660, OBART03G26590, OBART07G19520, OBART10G10860, OBART07G13320, OBART03G20750, OBART01G17060, OBART05G09100, OBART12G06620, OBART04G01880, OBART05G25400, OBART04G18010, OBART05G09890, OBART11G06750, OBART01G38870, OBART02G23300, OBART06G17890, OBART08G11920, OBART06G20100, OBART11G18900, OBART03G24280, OBART02G02410,
OBART02G17900, OBART01G35780, OBART05G08380, OBART01G34490, EPlOBAG00000002316, EPlOBAG00000002094, OBART01G43000, OBART09G00700, OBART11G03470, OBART04G06990, OBART06G23030, OBART05G04540, OBART03G34310, OBART03G38620, OBART02G01140, OBART08G09370, OBART03G41580, OBART04G28960, OBART08G15250, OBART07G12050, OBART07G04130, OBART07G26600, OBART05G13550, OBART09G01600, EPlOBAG00000001161,
OBART01G21120, EPlOBAG00000000642, OBART11G04510, OBART02G26030, OBART05G24110, OBART02G34520, OBART05G03940, OBART02G19500, OBART05G01460, OBART07G21570, OBART01G02160, OBART05G09170, OBART02G22170, OBART05G07930, OBART11G11740, OBART10G04390, OBART02G17340, OBART02G28370, OBART06G19260, OBART06G09710, OBART07G23790, OBART04G03340, OBART01G21410, OBART03G09360, OBART03G37040,
OBART08G18130, OBART03G41360, OBART02G04080, OBART09G07490, OBART03G18180, OBART02G03440, OBART02G26260, OBART05G13010, OBART07G06950, OBART08G11790, OBART10G00310, OBART11G22940, OBART04G15720, OBART02G20900, OBART07G11190, OBART05G25790, OBART01G05570, EPlOBAG00000002688, OBART12G08790, OBART04G22050, OBART07G00770, OBART03G34670, OBART03G20000, OBART02G18430, OBART01G08680,
OBART06G16320, OBART03G33060, OBART01G17900, OBART07G13890, OBART12G12780, OBART02G31660, OBART11G04260, OBART11G23740, OBART05G12370, OBART04G12710, OBART10G13380, OBART04G23110, OBART01G04610, OBART07G11940, OBART10G07640, OBART05G01030, OBART09G16770, OBART06G18420, OBART01G08700, OBART07G15460, OBART05G02140, OBART03G13270, EPlOBAG00000001211, OBART04G16850, OBART09G15920,
OBART10G15470, OBART03G22290, OBART10G00830, OBART03G38440, OBART02G20540, OBART08G20840, OBART02G13230, OBART03G16890, OBART10G01000, OBART05G02520, OBART02G01570, OBART02G00060, OBART11G13790, OBART02G12960, OBART06G16880, OBART06G05860, OBART02G11690, OBART02G18410, OBART02G13640, OBART10G13770, OBART01G06770, OBART08G21660, OBART12G03260, OBART12G12010, OBART05G15100,
OBART02G17360, OBART06G15090, OBART08G00900, OBART06G23140, OBART02G16360, OBART04G19900, OBART06G06180, OBART03G34200, OBART08G19710, OBART10G18770, OBART10G19290, OBART10G02870, OBART01G34380, OBART09G09260, OBART11G15330, OBART01G45940, OBART02G10020, OBART05G12660, EPlOBAG00000002325, OBART07G09310, OBART11G00640, OBART10G14770, OBART01G41540, OBART08G00560, OBART01G22370,
OBART08G03500, OBART07G10330, OBART03G15180, OBART08G23640, OBART07G07860, OBART12G16550, OBART03G08500, OBART02G21710, OBART12G13680, OBART03G21040, OBART01G20600, OBART05G01070, OBART01G15640, OBART07G02460, OBART04G25880, OBART02G10210, OBART12G12080, OBART06G24360, OBART01G25220, OBART04G26550, EPlOBAG00000000256, OBART04G04550, OBART05G00910, EPlOBAG00000001062, OBART05G27870,
OBART01G45400, OBART03G31270, OBART04G21200, OBART02G05660, OBART02G05910, OBART07G22930, OBART10G19180, OBART05G03240, EPlOBAG00000000574, OBART06G14810, OBART03G27390, OBART06G01360, OBART06G21710, OBART08G06440, OBART01G45710, EPlOBAG00000000031, OBART12G04120, OBART12G19520, OBART12G10600, OBART08G14610, OBART02G22130, OBART06G26530, OBART05G19860, OBART03G08710, EPlOBAG00000001111,
OBART06G23380, EPlOBAG00000000624, OBART08G06850, OBART05G11920, OBART05G08660, OBART03G10080, OBART02G08370, OBART02G19840, OBART07G24320, OBART07G09660, OBART04G13090, OBART12G02550, OBART06G00610, OBART09G01560, OBART10G08620, OBART01G36010, OBART10G11540, OBART02G06100, OBART01G34540, OBART02G07050, OBART01G37200, OBART07G00750, OBART06G15510, OBART02G19430, EPlOBAG00000000632,
OBART03G34990, OBART01G33160, OBART09G16800, OBART11G16550, OBART07G22820, OBART09G15170, OBART12G00500, OBART10G07680, OBART07G20820, OBART05G15890, OBART01G02070, OBART10G00130, OBART01G20120, OBART09G07470, OBART05G12950, OBART10G12150, OBART06G06840, OBART02G38120, OBART03G39280, OBART09G13830, OBART09G13760, OBART04G17300, EPlOBAG00000001407, OBART03G28130, OBART06G08360,
NTH1, OBART12G00530, OBART04G30760, OBART01G21450, OBART07G13390, OBART03G23770, OBART02G38490, OBART01G01230, OBART11G18820, OBART02G31260, OBART11G01280, OBART03G22230, OBART05G14260, OBART01G40930, OBART03G40590, OBART06G02870, OBART03G15040, OBART01G23400, OBART12G00580, OBART07G22000, OBART01G02400, OBART01G40340, OBART06G24170, OBART06G05880, OBART05G15220
